Organism: Saccharomyces cerevisiae x Saccharomyces kudriavzevii VIN7. Proteins placed by automatic annotation (unreviewed entries).

Sub-pathway: L-kynurenine from L-tryptophan
Step 2 of 2: arylformamidase (EC 3.5.1.9). Genes: BNA7 (VIN7_6498, H0GTD1)
  N-formyl-L-kynurenine + H2O = L-kynurenine + formate + H(+) [RHEA:13009]

Pathway: L-tryptophan degradation via kynurenine pathway (amino-acid degradation) in Saccharomyces cerevisiae x Saccharomyces kudriavzevii VIN7.
